MapMan bin: Amino acid metabolism > degradation > lysine > bifunctional lysine ketoglutarate reductase and saccharopine dehydrogenase
Species: Erigeron canadensis
Database: MapMan bin assignment (PLAZA 5.0)
Identifier: 4.2.4.1
Parent bin: Amino acid metabolism > degradation > lysine

Genes assigned to this bin (1):
- ECA240G2250
